A KEGG organism pathway
Organism: Rhizobium sp. Kim5 (Prokaryotes > Bacteria > Alphaproteobacteria > Rhizobium)
Derived from the reference map by orthology, which does not show that the pathway is active here.

Reaction sequence 1
1) Uracil <=> 5,6-Dihydrouracil. 5,6-Dihydrouracil + NAD+ <=> Uracil + NADH + H+ (R00977, EC 1.3.1.1). Catalysed by dihydropyrimidine dehydrogenase (NAD+) subunit PreT: preT (Kim5_CH03553); dihydropyrimidine dehydrogenase (NAD+) subunit PreA: preA (Kim5_CH03554).
2) 5,6-Dihydrouracil <=> 3-Ureidopropionate. 5,6-Dihydrouracil + H2O <=> 3-Ureidopropionate (R02269, EC 3.5.2.2). Catalysed by dihydropyrimidinase: dht (Kim5_CH03567).
3) 3-Ureidopropionate => beta-Alanine. 3-Ureidopropionate + H2O <=> beta-Alanine + CO2 + Ammonia (R00905, EC 3.5.1.6). Catalysed by beta-ureidopropionase / N-carbamoyl-L-amino-acid hydrolase: Kim5_CH00369, amaB-1 (Kim5_CH02260), amaB-2 (Kim5_CH03565).
4) New starting compound: Thymine <=> (R)-5,6-Dihydrothymine. (R)-5,6-Dihydrothymine + NAD+ <=> Thymine + NADH + H+ (R11026, EC 1.3.1.1). Catalysed by dihydropyrimidine dehydrogenase (NAD+) subunit PreT: preT; dihydropyrimidine dehydrogenase (NAD+) subunit PreA: preA.
5) (R)-5,6-Dihydrothymine <=> (R)-3-Ureidoisobutyrate. (R)-5,6-Dihydrothymine + H2O <=> (R)-3-Ureidoisobutyrate (R03055, EC 3.5.2.2). Catalysed by dihydropyrimidinase: dht.
6) (R)-3-Ureidoisobutyrate => (R)-3-Amino-2-methylpropanoate. (R)-3-Ureidoisobutyrate + H2O <=> (R)-3-Amino-2-methylpropanoate + CO2 + Ammonia (R04666, EC 3.5.1.6). Catalysed by beta-ureidopropionase / N-carbamoyl-L-amino-acid hydrolase: Kim5_CH00369, amaB-1, amaB-2.

Reaction sequence 2
1) UDP => dUDP. dUDP + Thioredoxin disulfide + H2O <=> Thioredoxin + UDP (R02018, EC 1.17.4.1). Catalysed by ribonucleoside-diphosphate reductase alpha chain: nrdE (Kim5_CH04078), nrdJ (Kim5_CH01892); ribonucleoside-diphosphate reductase beta chain: nrdF (Kim5_CH04077).
2) dUDP <=> dUTP. ATP + dUDP <=> ADP + dUTP (R02331, EC 2.7.4.6). Catalysed by nucleoside-diphosphate kinase: ndk (Kim5_CH01599).
3) dUTP => dUMP. dUTP + H2O <=> dUMP + Diphosphate (R02100, EC 3.6.1.23). Catalysed by dUTP diphosphatase: dut (Kim5_CH00345).
4) dUMP => dTMP. dUMP + 5,10-Methylenetetrahydrofolate <=> Dihydrofolate + dTMP (R02101, EC 2.1.1.45). Catalysed by thymidylate synthase: thyA (Kim5_CH03006).
5) dTMP => dTDP. ATP + dTMP <=> ADP + dTDP (R02094, EC 2.7.4.9). Catalysed by dTMP kinase: tmk (Kim5_CH02270).
6) dTDP <=> dTTP. ATP + dTDP <=> ADP + dTTP (R02093, EC 2.7.4.6). Catalysed by nucleoside-diphosphate kinase: ndk.

Reaction sequence 3
1) UMP <=> UDP. ATP + UMP <=> ADP + UDP (R00158, EC 2.7.4.22). Catalysed by uridylate kinase: pyrH (Kim5_CH02071).
2) UDP <=> UTP. ATP + UDP <=> ADP + UTP (R00156, EC 2.7.4.6). Catalysed by nucleoside-diphosphate kinase: ndk.
3) UTP => CTP. ATP + UTP + Ammonia <=> ADP + Orthophosphate + CTP (R00571, EC 6.3.4.2). Catalysed by CTP synthase: pyrG (Kim5_CH02298). Alternatively: ATP + UTP + L-Glutamine + H2O <=> ADP + Orthophosphate + CTP + L-Glutamate (R00573, EC 6.3.4.2). Catalysed by CTP synthase: pyrG.
4) CTP <=> CDP. ATP + CDP <=> ADP + CTP (R00570, EC 2.7.4.6). Catalysed by nucleoside-diphosphate kinase: ndk.

Reaction sequence 4
1) ADP => dADP. dADP + Thioredoxin disulfide + H2O <=> Thioredoxin + ADP (R02017, EC 1.17.4.1). Catalysed by ribonucleoside-diphosphate reductase alpha chain: nrdE, nrdJ; ribonucleoside-diphosphate reductase beta chain: nrdF.
2) dADP => dATP. ATP + dADP <=> ADP + dATP (R01137, EC 2.7.4.6). Catalysed by nucleoside-diphosphate kinase: ndk.
3) New starting compound: GDP => dGDP. dGDP + Thioredoxin disulfide + H2O <=> GDP + Thioredoxin (R02019, EC 1.17.4.1). Catalysed by ribonucleoside-diphosphate reductase alpha chain: nrdE, nrdJ; ribonucleoside-diphosphate reductase beta chain: nrdF.
4) dGDP => dGTP. ATP + dGDP <=> ADP + dGTP (R01857, EC 2.7.4.6). Catalysed by nucleoside-diphosphate kinase: ndk.
5) New starting compound: CDP => dCDP. dCDP + Thioredoxin disulfide + H2O <=> Thioredoxin + CDP (R02024, EC 1.17.4.1). Catalysed by ribonucleoside-diphosphate reductase alpha chain: nrdE, nrdJ; ribonucleoside-diphosphate reductase beta chain: nrdF.
6) dCDP <=> dCTP. ATP + dCDP <=> ADP + dCTP (R02326, EC 2.7.4.6). Catalysed by nucleoside-diphosphate kinase: ndk.
7) New starting compound: UDP => dUDP. Reaction R02018 (nrdE, nrdJ, nrdF), as in step 1 of reaction sequence 2.
8) dUDP <=> dUTP. Reaction R02331 (ndk), as in step 2 of reaction sequence 2.

Reaction sequence 5
1) L-Glutamine => Carbamoyl phosphate. 2 ATP + L-Glutamine + HCO3- + H2O <=> 2 ADP + Orthophosphate + L-Glutamate + Carbamoyl phosphate (R00575, EC 6.3.5.5). Catalysed by carbamoyl-phosphate synthase large subunit: carB (Kim5_CH03233); carbamoyl-phosphate synthase small subunit: carA (Kim5_CH03221).
2) Carbamoyl phosphate => N-Carbamoyl-L-aspartate. Carbamoyl phosphate + L-Aspartate <=> Orthophosphate + N-Carbamoyl-L-aspartate (R01397, EC 2.1.3.2). Catalysed by aspartate carbamoyltransferase catalytic subunit: pyrB (Kim5_CH01768).
3) N-Carbamoyl-L-aspartate <=> (S)-Dihydroorotate. (S)-Dihydroorotate + H2O <=> N-Carbamoyl-L-aspartate (R01993, EC 3.5.2.3). Catalysed by dihydroorotase: pyrC-1 (Kim5_CH00496), pyrC-2 (Kim5_CH01767), Kim5_PB00281.
4) (S)-Dihydroorotate <=> Orotate. (S)-Dihydroorotate + Quinone <=> Orotate + Hydroquinone (R01868, EC 1.3.5.2). Catalysed by dihydroorotate dehydrogenase: pyrD (Kim5_CH00573).
5) Orotate + 5-Phospho-alpha-D-ribose 1-diphosphate <=> Orotidine 5'-phosphate. Orotidine 5'-phosphate + Diphosphate <=> Orotate + 5-Phospho-alpha-D-ribose 1-diphosphate (R01870, EC 2.4.2.10). Catalysed by orotate phosphoribosyltransferase: pyrE (Kim5_CH00502).
6) Orotidine 5'-phosphate => UMP. Orotidine 5'-phosphate <=> UMP + CO2 (R00965, EC 4.1.1.23). Catalysed by orotidine-5'-phosphate decarboxylase: pyrF (Kim5_CH00327).

Further reactions
  Uracil => (Z)-3-Ureidoacrylate peracid. Uracil + Reduced FMN + Oxygen <=> (Z)-3-Ureidoacrylate peracid + FMN (R09936, EC 1.14.99.46). Catalysed by flavin reductase: rutF (Kim5_PA00185).
  Uracil => UMP. UMP + Diphosphate <=> Uracil + 5-Phospho-alpha-D-ribose 1-diphosphate (R00966, EC 2.4.2.9). Catalysed by uracil phosphoribosyltransferase: upp (Kim5_CH00216).
  UMP => Uridine. UMP + H2O <=> Uridine + Orthophosphate (R00963, EC 3.1.3.5). Catalysed by 5'/3'-nucleotidase: surE-1 (Kim5_CH01963), surE-2 (Kim5_PD00133); 5'-nucleotidase / UDP-sugar diphosphatase: Kim5_CH03897.
  Uracil <=> Pseudouridine 5'-phosphate. Uracil + D-Ribose 5-phosphate <=> Pseudouridine 5'-phosphate + H2O (R01055, EC 4.2.1.70). Catalysed by pseudouridylate synthase: psuG (Kim5_CH02450).
  dUMP => dUDP. ATP + dUMP <=> ADP + dUDP (R02098, EC 2.7.4.9). Catalysed by dTMP kinase: tmk.
  dUMP => Deoxyuridine. dUMP + H2O <=> Deoxyuridine + Orthophosphate (R02102, EC 3.1.3.5, 3.1.3.89). Catalysed by 5'/3'-nucleotidase: surE-1, surE-2; 5'-nucleotidase: Kim5_PA00010, Kim5_CH01541; 5'-nucleotidase / UDP-sugar diphosphatase: Kim5_CH03897.
  Deoxyuridine => dUMP. ATP + Deoxyuridine <=> ADP + dUMP (R02099, EC 2.7.1.21). Catalysed by thymidine kinase: tdk (Kim5_CH03350).
  Deoxyuridine <=> Uracil. Deoxyuridine + Orthophosphate <=> Uracil + 2-Deoxy-D-ribose 1-phosphate (R02484, EC 2.4.2.4). Catalysed by thymidine phosphorylase: deoA (Kim5_CH00214).
  dTMP => Thymidine. dTMP + H2O <=> Thymidine + Orthophosphate (R01569, EC 3.1.3.5, 3.1.3.89). Catalysed by 5'/3'-nucleotidase: surE-1, surE-2; 5'-nucleotidase: Kim5_PA00010, Kim5_CH01541; 5'-nucleotidase / UDP-sugar diphosphatase: Kim5_CH03897.
  Thymidine => dTMP. ATP + Thymidine <=> ADP + dTMP (R01567, EC 2.7.1.21). Catalysed by thymidine kinase: tdk.
  Thymidine <=> Thymine + 2-Deoxy-D-ribose 1-phosphate. Thymidine + Orthophosphate <=> Thymine + 2-Deoxy-D-ribose 1-phosphate (R01570, EC 2.4.2.4). Catalysed by thymidine phosphorylase: deoA.
  dTTP => dTMP. dTTP + H2O <=> dTMP + Diphosphate (R11323, EC 3.6.1.9, 3.6.1.-). Catalysed by nucleoside triphosphate diphosphatase: mazG (Kim5_CH02120); nucleoside triphosphate pyrophosphatase: Kim5_CH00003, Kim5_CH00618.
  UTP => UMP. UTP + H2O <=> UMP + Diphosphate (R00662, EC 3.6.1.9, 3.6.1.-). Catalysed by nucleoside triphosphate diphosphatase: mazG; nucleoside triphosphate pyrophosphatase: Kim5_CH00003, Kim5_CH00618.
  CTP => CMP. CTP + H2O <=> CMP + Diphosphate (R00515, EC 3.6.1.9, 3.6.1.-). Catalysed by nucleoside triphosphate diphosphatase: mazG; nucleoside triphosphate pyrophosphatase: Kim5_CH00003, Kim5_CH00618.
  Cytosine => Uracil. Cytosine + H2O <=> Uracil + Ammonia (R00974, EC 3.5.4.1). Catalysed by cytosine/creatinine deaminase: Kim5_CH03755, codA (Kim5_PD00436).
  CMP => Cytidine. CMP + H2O <=> Cytidine + Orthophosphate (R00511, EC 3.1.3.5). Catalysed by 5'/3'-nucleotidase: surE-1, surE-2; 5'-nucleotidase / UDP-sugar diphosphatase: Kim5_CH03897.
  CMP <=> CDP. ATP + CMP <=> ADP + CDP (R00512, EC 2.7.4.25). Catalysed by CMP/dCMP kinase: cmk (Kim5_CH00111).
  dCMP => Deoxycytidine. dCMP + H2O <=> Deoxycytidine + Orthophosphate (R01664, EC 3.1.3.5, 3.1.3.89). Catalysed by 5'/3'-nucleotidase: surE-1, surE-2; 5'-nucleotidase: Kim5_PA00010, Kim5_CH01541; 5'-nucleotidase / UDP-sugar diphosphatase: Kim5_CH03897.
  dCMP <=> dCDP. ATP + dCMP <=> ADP + dCDP (R01665, EC 2.7.4.25). Catalysed by CMP/dCMP kinase: cmk.
  2'-Deoxy-5-hydroxymethylcytidine-5'-diphosphate => 2'-Deoxy-5-hydroxymethylcytidine-5'-triphosphate. 2'-Deoxy-5-hydroxymethylcytidine-5'-diphosphate + ATP <=> 2'-Deoxy-5-hydroxymethylcytidine-5'-triphosphate + ADP (R00139, EC 2.7.4.6). Catalysed by nucleoside-diphosphate kinase: ndk.
  Deoxycytidine => Deoxyuridine. Deoxycytidine + H2O <=> Deoxyuridine + Ammonia (R02485, EC 3.5.4.5). Catalysed by cytidine deaminase: cdd (Kim5_CH00211).
  dCTP => dUTP. dCTP + H2O <=> dUTP + Ammonia (R02325, EC 3.5.4.13). Catalysed by dCTP deaminase: Kim5_CH00555, dcd (Kim5_PD00079).
  Cytidine => Uridine. Cytidine + H2O <=> Uridine + Ammonia (R01878, EC 3.5.4.5). Catalysed by cytidine deaminase: cdd.
  5-Methylcytosine => Thymine. 5-Methylcytosine + H2O <=> Thymine + Ammonia (R01411, EC 3.5.4.1). Catalysed by cytosine/creatinine deaminase: Kim5_CH03755, codA.
  2',3'-Cyclic UMP => 3'-UMP. 2',3'-Cyclic UMP + H2O <=> 3'-UMP (R03538, EC 3.1.4.16). Catalysed by 2',3'-cyclic-nucleotide 2'-phosphodiesterase / 3'-nucleotidase: cpdB (Kim5_CH01904); 2',3'-cyclic-nucleotide 2'-phosphodiesterase: Kim5_CH03794.
  3'-UMP => Uridine. 3'-UMP + H2O <=> Uridine + Orthophosphate (R01877, EC 3.1.3.6). Catalysed by 2',3'-cyclic-nucleotide 2'-phosphodiesterase / 3'-nucleotidase: cpdB; 5'/3'-nucleotidase: surE-1, surE-2.
  2',3'-Cyclic CMP => 3'-CMP. 2',3'-Cyclic CMP + H2O <=> 3'-CMP (R03929, EC 3.1.4.16). Catalysed by 2',3'-cyclic-nucleotide 2'-phosphodiesterase / 3'-nucleotidase: cpdB; 2',3'-cyclic-nucleotide 2'-phosphodiesterase: Kim5_CH03794.
  3'-CMP => Cytidine. 3'-CMP + H2O <=> Cytidine + Orthophosphate (R02370, EC 3.1.3.6). Catalysed by 2',3'-cyclic-nucleotide 2'-phosphodiesterase / 3'-nucleotidase: cpdB; 5'/3'-nucleotidase: surE-1, surE-2.

This pathway is Pyrimidine metabolism - Rhizobium sp. Kim5.
KEGG pathway rhk00240
Class: Metabolism > Nucleotide metabolism

Modules complete in this genome
  Pyrimidine degradation, uracil => beta-alanine, thymine => 3-aminoisobutanoate (M00046)
  Pyrimidine ribonucleotide biosynthesis, UMP => UDP/UTP,CDP/CTP (M00052)
  Deoxyribonucleotide biosynthesis, ADP/GDP/CDP/UDP => dATP/dGTP/dCTP/dUTP (M00053)
  Pyrimidine deoxyribonucleotide biosynthesis, UDP => dTTP (M00938)
